A KEGG organism pathway
Organism: Paraburkholderia atlantica CCGE1002 (Prokaryotes > Bacteria > Betaproteobacteria > Paraburkholderia)
Projected from a reference pathway through KEGG orthologs, so not all of it need apply to this organism.

Reaction sequence 1:
1. 3-Phospho-D-glycerate => 3-Phosphonooxypyruvate. 3-Phospho-D-glycerate + NAD+ <=> 3-Phosphonooxypyruvate + NADH + H+ (R01513, EC 1.1.1.95). Catalysed by D-3-phosphoglycerate dehydrogenase / 2-oxoglutarate reductase: BC1002_0019.
2. 3-Phosphonooxypyruvate => O-Phospho-L-serine. O-Phospho-L-serine + 2-Oxoglutarate <=> 3-Phosphonooxypyruvate + L-Glutamate (R04173, EC 2.6.1.52). Catalysed by phosphoserine aminotransferase: BC1002_2237.
3. O-Phospho-L-serine => L-Serine. O-Phospho-L-serine + H2O <=> L-Serine + Orthophosphate (R00582, EC 3.1.3.3). Catalysed by phosphoserine phosphatase: BC1002_1422.

Reaction sequence 2 (genes listed for only part of it):
1. Glycine => L-Serine. 5,10-Methylenetetrahydrofolate + Glycine + H2O <=> Tetrahydrofolate + L-Serine (R00945, EC 2.1.2.1). Catalysed by glycine hydroxymethyltransferase: BC1002_3849, BC1002_0530.
2. L-Serine => Hydroxypyruvate. L-Serine + Glyoxylate <=> Hydroxypyruvate + Glycine (R00588, EC 2.6.1.45). Catalysed by alanine-glyoxylate transaminase / serine-glyoxylate transaminase / serine-pyruvate transaminase: BC1002_5143, BC1002_0556.
3. Hydroxypyruvate => D-Glycerate. Reaction R01388. No gene is listed for this step.
4. D-Glycerate => 2-Phospho-D-glycerate. Reaction R08572. No gene is listed for this step.
5. 2-Phospho-D-glycerate <=> Phosphoenolpyruvate. 2-Phospho-D-glycerate <=> Phosphoenolpyruvate + H2O (R00658, EC 4.2.1.11). Catalysed by enolase 1/2/3: BC1002_1872.
6. Phosphoenolpyruvate => Oxaloacetate. Orthophosphate + Oxaloacetate <=> H2O + Phosphoenolpyruvate + CO2 (R00345, EC 4.1.1.31). Catalysed by phosphoenolpyruvate carboxylase: BC1002_0773.
7. Oxaloacetate => (S)-Malate. (S)-Malate + NAD+ <=> Oxaloacetate + NADH + H+ (R00342, EC 1.1.1.37). Catalysed by malate dehydrogenase: BC1002_5195.
8. (S)-Malate => L-Malyl-CoA. Reaction R01256. No gene is listed for this step.
9. L-Malyl-CoA => Glyoxylate. Reaction R00473. No gene is listed for this step.
10. Glyoxylate => Glycine. Reaction R00588 (BC1002_5143, BC1002_0556), as in step 2 of reaction sequence 2.

Reaction sequence 3 (genes listed for only part of it):
1. Formaldehyde => Glycerone. Reaction R01440. No gene is listed for this step.
2. Glycerone => Glycerone phosphate. ATP + Glycerone <=> ADP + Glycerone phosphate (R01011, EC 2.7.1.29). Catalysed by triose/dihydroxyacetone kinase / FAD-AMP lyase (cyclizing): BC1002_5340.
3. Glycerone phosphate <=> D-Fructose 1,6-bisphosphate. D-Fructose 1,6-bisphosphate <=> Glycerone phosphate + D-Glyceraldehyde 3-phosphate (R01068, EC 4.1.2.13). Catalysed by fructose-bisphosphate aldolase, class I: BC1002_3891; fructose-bisphosphate aldolase, class II: BC1002_3213, BC1002_2535.
4. D-Fructose 1,6-bisphosphate => D-Fructose 6-phosphate. D-Fructose 1,6-bisphosphate + H2O <=> D-Fructose 6-phosphate + Orthophosphate (R00762, EC 3.1.3.11). Catalysed by fructose-1,6-bisphosphatase I / sedoheptulose-1,7-bisphosphatase: BC1002_3210; fructose-1,6-bisphosphatase I: BC1002_2284.

Reaction sequence 4 (genes listed for only part of it):
1. D-Glyceraldehyde 3-phosphate => (5-Formylfuran-3-yl)methyl phosphate. Reaction R10935. No gene is listed for this step.
2. (5-Formylfuran-3-yl)methyl phosphate => [5-(Aminomethyl)furan-3-yl]methyl phosphate. Reaction R11038. No gene is listed for this step.
3. [5-(Aminomethyl)furan-3-yl]methyl phosphate => [5-(Aminomethyl)furan-3-yl]methyl diphosphate. [5-(Aminomethyl)furan-3-yl]methyl phosphate + ATP <=> [5-(Aminomethyl)furan-3-yl]methyl diphosphate + ADP (R11039, EC 2.7.4.31). Catalysed by 5-(aminomethyl)-3-furanmethanol phosphate kinase: BC1002_3204.
4. New starting compound: L-Tyrosine => Tyramine. Reaction R00736. No gene is listed for this step.
5. Tyramine => gamma-Glutamyltyramine. ATP + Tyramine + L-Glutamate <=> ADP + Orthophosphate + gamma-Glutamyltyramine (R10902, EC 6.3.4.24). Catalysed by tyramine---L-glutamate ligase: BC1002_3202.
6. [5-(Aminomethyl)furan-3-yl]methyl diphosphate + gamma-Glutamyltyramine => (4-{4-[2-(gamma-L-Glutamylamino)ethyl]phenoxymethyl}furan-2-yl)methanamine. [5-(Aminomethyl)furan-3-yl]methyl diphosphate + gamma-Glutamyltyramine <=> (4-{4-[2-(gamma-L-Glutamylamino)ethyl]phenoxymethyl}furan-2-yl)methanamine + Diphosphate (R11040, EC 2.5.1.131). Catalysed by (4-(4-[2-(gamma-L-glutamylamino)ethyl]phenoxymethyl)furan-2-yl)methanamine synthase: BC1002_3203.

Further reactions:
* CO2 => Formylmethanofuran. Formylmethanofuran + 2 Oxidized ferredoxin + H2O <=> Methanofuran + 2 Reduced ferredoxin + CO2 + 2 H+ (R03015, EC 1.2.7.12). Catalysed by formylmethanofuran dehydrogenase subunit A: BC1002_3199; formylmethanofuran dehydrogenase subunit B: BC1002_3200; formylmethanofuran dehydrogenase subunit C: BC1002_3197.
* Formylmethanofuran => 5-Formyl-5,6,7,8-tetrahydromethanopterin. Formylmethanofuran + 5,6,7,8-Tetrahydromethanopterin <=> Methanofuran + 5-Formyl-5,6,7,8-tetrahydromethanopterin (R03390, EC 2.3.1.101). Catalysed by formylmethanofuran--tetrahydromethanopterin N-formyltransferase: BC1002_3198.
* 5-Formyl-5,6,7,8-tetrahydromethanopterin <=> 5,10-Methenyltetrahydromethanopterin. 5,10-Methenyltetrahydromethanopterin + H2O <=> 5-Formyl-5,6,7,8-tetrahydromethanopterin + H+ (R03464, EC 3.5.4.27). Catalysed by methenyltetrahydromethanopterin cyclohydrolase: BC1002_3223.
* Acetate <=> Acetyl phosphate. ATP + Acetate <=> ADP + Acetyl phosphate (R00315, EC 2.7.2.1). Catalysed by acetate kinase: BC1002_3880, BC1002_5543.
* Acetyl phosphate <=> Acetyl-CoA. Acetyl-CoA + Orthophosphate <=> CoA + Acetyl phosphate (R00230, EC 2.3.1.8). Catalysed by phosphate acetyltransferase: BC1002_5542.
* Acetate <=> Acetyl-CoA. ATP + Acetate + CoA <=> AMP + Diphosphate + Acetyl-CoA (R00235, EC 6.2.1.1). Catalysed by acetyl-CoA synthetase: BC1002_1033, BC1002_4209, BC1002_1985.
* (2R)-3-Sulfolactate => 3-Sulfopyruvate. (2R)-3-Sulfolactate + NAD+ <=> 3-Sulfopyruvate + NADH + H+ (R07136, EC 1.1.1.37). Catalysed by malate dehydrogenase: BC1002_5195.
* Methanol => Formaldehyde. Methanol + 2 Ferricytochrome cL <=> Formaldehyde + 2 Ferrocytochrome cL + 2 H+ (R01146, EC 1.1.2.10). Catalysed by lanthanide-dependent methanol dehydrogenase: BC1002_3228.
* L-Serine => 5,10-Methylenetetrahydromethanopterin. L-Serine + 5,6,7,8-Tetrahydromethanopterin <=> 5,10-Methylenetetrahydromethanopterin + Glycine + H2O (R09099, EC 2.1.2.1). Catalysed by glycine hydroxymethyltransferase: BC1002_3849, BC1002_0530.
* 5,10-Methylenetetrahydromethanopterin => 5,10-Methenyltetrahydromethanopterin. 5,10-Methylenetetrahydromethanopterin + NADP+ <=> 5,10-Methenyltetrahydromethanopterin + NADPH (R08059, EC 1.5.1.-). Catalysed by methylene-tetrahydromethanopterin dehydrogenase: BC1002_3225.
* 2-Phospho-D-glycerate <=> 3-Phospho-D-glycerate (R01518, EC 5.4.2.11). Catalysed by 2,3-bisphosphoglycerate-dependent phosphoglycerate mutase: BC1002_0260; 2,3-bisphosphoglycerate-dependent phosphoglycerate mutase: BC1002_2614.
* Formate => CO2. Formate + NAD+ <=> H+ + CO2 + NADH (R00519, EC 1.17.1.9). Catalysed by formate dehydrogenase: BC1002_5386; formate dehydrogenase major subunit: BC1002_2248, BC1002_5346, BC1002_5347; formate dehydrogenase iron-sulfur subunit: BC1002_2247, BC1002_5348; formate dehydrogenase subunit delta: BC1002_2249; formate dehydrogenase subunit gamma: BC1002_2246, BC1002_5349.
* Formylmethanofuran => Formate. Formylmethanofuran + H2O <=> Formate + Methanofuran (R08060, EC 1.2.7.12). Catalysed by formylmethanofuran dehydrogenase subunit A: BC1002_3199; formylmethanofuran dehydrogenase subunit B: BC1002_3200; formylmethanofuran dehydrogenase subunit C: BC1002_3197.
* Pyruvate => Phosphoenolpyruvate. ATP + Pyruvate + H2O <=> AMP + Phosphoenolpyruvate + Orthophosphate (R00199, EC 2.7.9.2). Catalysed by pyruvate, water dikinase: BC1002_1756.
* Methylamine => Formaldehyde. Methylamine + H2O + 2 Amicyanin <=> Formaldehyde + Ammonia + 2 Reduced amicyanin + 2 H+ (R00606, EC 1.4.9.1). Catalysed by methylamine dehydrogenase light chain: BC1002_1587; methylamine dehydrogenase heavy chain: BC1002_1590.
* Formaldehyde => Formate. Formaldehyde + NAD+ + H2O <=> Formate + NADH + H+ (R00604, EC 1.2.1.46). Catalysed by glutathione-independent formaldehyde dehydrogenase: BC1002_3847.
* S-(Hydroxymethyl)glutathione => S-Formylglutathione. S-(Hydroxymethyl)glutathione + NAD+ <=> S-Formylglutathione + NADH + H+ (R06983, EC 1.1.1.284). Catalysed by S-(hydroxymethyl)glutathione dehydrogenase / alcohol dehydrogenase: BC1002_5918.
* S-Formylglutathione => Formate. S-Formylglutathione + H2O <=> Formate + Glutathione (R00527, EC 3.1.2.12). Catalysed by S-formylglutathione hydrolase: BC1002_2512.
* 5,6,7,8-Tetrahydromethanopterin + Formaldehyde => 5,10-Methylenetetrahydromethanopterin. 5,6,7,8-Tetrahydromethanopterin + Formaldehyde <=> 5,10-Methylenetetrahydromethanopterin + H2O (R08058, EC 4.2.1.147). Catalysed by 5,6,7,8-tetrahydromethanopterin hydro-lyase: BC1002_3220.

Other genes on the map:
* BC1002_3235: conserved hypothetical protein [K16256]
* BC1002_3236: von Willebrand factor type A [K16257]
* BC1002_3237: putative MxaK-like protein [K16258]
* BC1002_3238: putative MxaL-like protein [K16259]

Compounds on the reference map, across all species:
CO2; Pyruvate; Acetyl-CoA; Acetate; Oxaloacetate; Glycine; Glyoxylate; Formate; L-Serine; Formaldehyde; Phosphoenolpyruvate; L-Tyrosine; D-Fructose 6-phosphate; Tetrahydrofolate; Glycerone phosphate; D-Glyceraldehyde 3-phosphate; Methanol; 5,10-Methylenetetrahydrofolate; (S)-Malate; Hydroxypyruvate; Glycerone; 3-Phospho-D-glycerate; D-Ribulose 5-phosphate; Methylamine; Acetyl phosphate; D-Xylulose 5-phosphate; CO; D-Glycerate; 2-Oxoadipate; D-Fructose 1,6-bisphosphate; Tyramine; Dimethylamine; Trimethylamine; Sulfoacetaldehyde; 2-Phospho-D-glycerate; Methanofuran; Coenzyme F420; Formylmethanofuran; O-Phospho-L-serine; S-Formylglutathione; N-Methyl-L-glutamate; Reduced coenzyme F420; Trimethylamine N-oxide; 5,6,7,8-Tetrahydromethanopterin; 5-Formyl-5,6,7,8-tetrahydromethanopterin; Methane; 3-Phosphonooxypyruvate; Coenzyme M; 2-(Methylthio)ethanesulfonate; 5,10-Methenyltetrahydromethanopterin; L-Malyl-CoA; 5,10-Methylenetetrahydromethanopterin; 5-Methyl-5,6,7,8-tetrahydromethanopterin; Coenzyme B; 5-Amino-6-(1-D-ribitylamino)uracil; Coenzyme M 7-mercaptoheptanoylthreonine-phosphate heterodisulfide; 3-Sulfopyruvate; D-arabino-Hex-3-ulose 6-phosphate; (2R)-O-Phospho-3-sulfolactate; (2R)-3-Sulfolactate; S-(Hydroxymethyl)glutathione; (R)-(Homo)2-citrate; 2-Oxopimelate; 2-Oxosuberate; 7-Oxoheptanoic acid; 7-Mercaptoheptanoic acid; 7-Mercaptoheptanoylthreonine; (-)-threo-Iso(homo)2-citrate; (R)-(Homo)3-citrate; (-)-threo-Iso(homo)3-citrate; 5-Methyl-H4SPT; Tetrahydrosarcinapterin; Coenzyme F420-3; Coenzyme F420-1; Coenzyme F420-0; 7,8-Didemethyl-8-hydroxy-5-deazariboflavin; (2S)-Lactyl-2-diphospho-5'-guanosine; (2S)-2-Phospholactate; cis-(Homo)2-aconitate; cis-(Homo)3-aconitate; gamma-Glutamyltyramine; (5-Formylfuran-3-yl)methyl phosphate; [5-(Aminomethyl)furan-3-yl]methyl phosphate; [5-(Aminomethyl)furan-3-yl]methyl diphosphate; (4-{4-[2-(gamma-L-Glutamylamino)ethyl]phenoxymethyl}furan-2-yl)methanamine; 5-Amino-5-(4-hydroxybenzyl)-6-(D-ribitylimino)-5,6-dihydrouracil; Dehydro coenzyme F420-0; Enolpyruvoyl-2-diphospho-5'-guanosine

This pathway is Methane metabolism - Paraburkholderia atlantica CCGE1002.
KEGG pathway bge00680
Class: Metabolism > Energy metabolism

Methane is metabolized principally by methanotrophs and methanogens in the global carbon cycle. Methanotrophs consume methane as the only source of carbon, while methanogens produce methane as a metabolic byproduct. Methylotrophs, which are microorganisms that can obtain energy for growth by oxidizing one-carbon compounds, such as methanol and methane, are situated between methanotrophs and methanogens. Methanogens can obtain energy for growth by converting a limited number of substrates to methane under anaerobic conditions. Three types of methanogenic pathways are known: CO2 to methane, methanol to methane, and acetate to methane. Methanogens use 2-mercaptoethanesulfonate (CoM; coenzyme M) as the terminal methyl carrier in methanogenesis and have four enzymes for CoM biosynthesis. Coenzyme B-Coenzyme M heterodisulfide reductase (Hdr), requiring for the final reaction steps of methanogenic pathway, is divided into two types: cytoplasmic HdrABC in most methanogens and membrane-bound HdrED in Methanosarcina species. In methanotrophs and methyltrophs methane is oxidized to form formaldehyde, which is at the diverging point for further oxidation to CO2 for energy source and assimilation for biosynthesis. There are three pathways that convert formaldehyde to C2 or C3 compounds: serine pathway, ribulose monophosphate pathway, and xylulose monophosphate pathway. The first two pathways are found in prokaryotes and the third is found in yeast. As a special case of methylotrophs, various amines can be used as carbon sources in trimethylamine metabolism.

Modules complete in this genome:
* Serine biosynthesis, glycerate-3P => serine (M00020)

Related pathways:
* Glycolysis / Gluconeogenesis; Pentose phosphate pathway; Glycine, serine and threonine metabolism; Lysine biosynthesis; Glyoxylate and dicarboxylate metabolism; Riboflavin metabolism; Folate biosynthesis; Nitrogen metabolism; Sulfur metabolism
